Organism: Brassica napus
Source: MapMan bin assignment (PLAZA 5.0)

Genes assigned to this bin (3):
- A01p18990
- A03p68590
- C01p23920

MapMan bin: Photosynthesis > photophosphorylation > photosystem II > photosynthetic acclimation > non-photochemical quenching (NPQ) > qE/qZ-type quenching > regulatory protein (FLAP1)
Identifier: 1.1.1.5.3.1.4
Parent bin: Photosynthesis > photophosphorylation > photosystem II > photosynthetic acclimation > non-photochemical quenching (NPQ) > qE/qZ-type quenching
